Polypeptide chain elongation in Actinoplanes octamycinicus

Class: Protein biosynthesis. Proteins placed by automatic annotation (unreviewed entries).

Other members. Genes: efp (BJY16_008934, A0A7W7H7K7)
